Butanoate metabolism in unclassified Lachnoclostridium (metagenomic species pangenome msp_0056)
Subsystem of Gut microbiome atlas model msp_0056, a genome-scale metabolic model of unclassified Lachnoclostridium (metagenomic species pangenome msp_0056). It holds 14 reactions.
The model file names no subsystems; reactions are grouped by the subsystem or pathway that their identifiers have in BiGG, VMH, KEGG or MetaCyc, so a group may be only a fragment of its pathway.

- NAD + D-Malate <=> NADH + CO2 + Pyruvate in the cytosol. (R)-Malate:NAD+ oxidoreductase (decarboxylating) (EC 1.1.1.83), no gene assigned.
- Maleate <=> Fumarate in the cytosol. Maleate cis-trans-isomerase (EC 5.2.1.1), no gene assigned.
- NAD + CoA + Butanal => NADH + H+ + Butyryl-CoA in the cytosol. butyraldehyde:NAD+ oxidoreductase (CoA-acetylating) (EC 1.2.1.10, 1.2.1.57), no gene assigned.
- NADH + H+ + 4-Oxobutanoate => NAD + 4-Hydroxybutanoate in the cytosol. 4-Hydroxybutanoate:NAD+ oxidoreductase (EC 1.1.1.61), no gene assigned.
- Acetyl-CoA + 4-Hydroxybutanoate <=> Acetate + 4-Hydroxybutyryl-CoA in the cytosol. acetyl-CoA: 4-hydroxybutanoate CoA transferase (EC 2.8.3.-), no gene assigned.
- 4-Hydroxybutyryl-CoA <=> H2O + 3-Butenoyl-CoA in the cytosol. 4-hydroxybutyryl-CoA dehydratase (EC 4.2.1.120), no gene assigned.
- 3-Butenoyl-CoA <=> Crotonyl-CoA in the cytosol. Vinylacetyl-CoA delta3-delta2-isomerase (EC 5.3.3.3), no gene assigned.
- ADP + Butanoylphosphate => ATP + H+ + Butyrate in the cytosol. ATP:butyrate 1-phosphotransferase (EC 2.7.2.7), no gene assigned.
- NADH + H+ + DTYL => NAD + ACTN in the cytosol. Acetoin:NAD+ oxidoreductase (EC 1.1.1.5, 1.1.1.4), no gene assigned.
- NADH + H+ + ACTN => NAD + (S,S)-2,3-Butanediol in the cytosol. (S,S)-Butane-2,3-diol:NAD+ oxidoreductase (EC 1.1.1.76), no gene assigned.
- NAD + BDOH <=> NADH + H+ + ACTN in the cytosol. (R,R)-Butane-2,3-diol:NAD+ oxidoreductase (EC 1.1.1.4), no gene assigned.
- NADH + H+ + Butanal => NAD + n-Butanol in the cytosol. rxn02527 (EC 1.1.1.-), no gene assigned.
- NADPH + H+ + Butanal <=> NADP + n-Butanol in the cytosol. rxn02528 (EC 1.1.1.-), no gene assigned.
- H2O + NAD + 3-Butyn-1-al => NADH + 2 H+ + 3-Butynoate in the cytosol. 3-Butyn-1-al:NAD+ oxidoreductase (EC 1.2.1.3), no gene assigned.